A KEGG organism pathway
Organism: Shewanella maritima (Prokaryotes > Bacteria > other Gammaproteobacteria > Shewanella)
The steps and any description are KEGG's general ones. This genome's genes are matched to them by orthology.

## Interactions and regulation (reference wiring, genes placed by orthology)
* Key: -> activation, -| inhibition, => induced expression, =| repressed expression, --- binding, -+- dissociation, ..> indirect effect, -/- lost interaction, ... state change.
* nagZ -| EXU30_08100 [blaI] (indirect effect)
* EXU30_08100 [blaI] =| bla
* bla -| beta-Lactam antibiotics
* beta-Lactam antibiotics -| EXU30_12600 [mrcA]; mrdA; EXU30_11980 [ftsI]; the complex of EXU30_09090 [acrB] group (EXU30_09090 [acrB], EXU30_14390 [acrB], EXU30_14420 [acrB], EXU30_15490 [acrB], EXU30_16440 [acrB], EXU30_18465 [acrB]) + EXU30_09095 [acrA] group (EXU30_09095 [acrA], EXU30_10180 [acrA], EXU30_14385 [acrA], EXU30_14425 [acrA], EXU30_15485 [acrA], EXU30_16445 [acrA], EXU30_18470 [acrA], EXU30_19925 [acrA]) + tolC/EXU30_08755 [tolC]/EXU30_08985 [oprM]
* beta-Lactam antibiotics -> EXU30_05945 [ampG] (indirect effect)
* beta-Lactam antibiotics -> EXU30_08095 [blaR1]
* EXU30_08095 [blaR1] -| EXU30_08100 [blaI]
* EXU30_05945 [ampG] -> nagZ (indirect effect)

## Genes
* EXU30_05945: MFS transporter [K08218]
* nagZ (EXU30_18155): beta-N-acetylhexosaminidase [K01207; EC 3.2.1.52]
* EXU30_08095: M56 family peptidase [K02172]
* EXU30_08100: BlaI/MecI/CopY family transcriptional regulator [K02171]
* bla (EXU30_01990): class A beta-lactamase [K17836; EC 3.5.2.6]
* EXU30_09095: efflux RND transporter periplasmic adaptor subunit [K03585]
* EXU30_10180: efflux RND transporter periplasmic adaptor subunit [K03585]
* EXU30_14385: efflux RND transporter periplasmic adaptor subunit [K03585]
* EXU30_14425: efflux RND transporter periplasmic adaptor subunit [K03585]
* EXU30_15485: efflux RND transporter periplasmic adaptor subunit [K03585]
* EXU30_16445: efflux RND transporter periplasmic adaptor subunit [K03585]
* EXU30_18470: efflux RND transporter periplasmic adaptor subunit [K03585]
* EXU30_19925: efflux RND transporter periplasmic adaptor subunit [K03585]
* EXU30_09090: efflux RND transporter permease subunit [K18138]
* EXU30_14390: multidrug efflux RND transporter permease subunit [K18138]
* EXU30_14420: multidrug efflux RND transporter permease subunit [K18138]
* EXU30_15490: multidrug efflux RND transporter permease subunit [K18138]
* EXU30_16440: efflux RND transporter permease subunit [K18138]
* EXU30_18465: efflux RND transporter permease subunit [K18138]
* EXU30_08985: TolC family protein [K18139]
* tolC (EXU30_06665): outer membrane channel protein TolC [K12340]
* EXU30_08755: TolC family protein [K12340]
* EXU30_12600: PBP1A family penicillin-binding protein [K05366; EC 2.4.99.28, 3.4.16.4]
* mrdA (EXU30_06205): penicillin-binding protein 2 [K05515; EC 3.4.16.4]
* EXU30_11980: peptidoglycan glycosyltransferase FtsI [K03587; EC 3.4.16.4]
* bla (EXU30_04345): subclass B1 metallo-beta-lactamase [K17837; EC 3.5.2.6]

The pathway described above: beta-Lactam resistance - Shewanella maritima
KEGG pathway smai01501
Class: Human Diseases > Drug resistance: antimicrobial

## Modules complete in this genome
* beta-Lactam resistance, Bla system (M00627)
